ABC transporters - Bacillus aerius
KEGG pathway baei02010
Organism: Bacillus aerius (Prokaryotes > Bacteria > Bacilli > Bacillus)
The steps and any description are KEGG's general ones. This genome's genes are matched to them by orthology.
Class: Environmental Information Processing > Membrane transport

## Interactions and regulation (reference wiring, genes placed by orthology)
* Sulfate/Thiosulfate is linked to the complex of cysA + cysW + cysT (relation type not given).
* Orthophosphate is linked to the complex of pstB + pstA + pstC + RE735_08555 [pstS] (relation type not given).
* L-Glutamine is linked to the complex of RE735_01830 [glnQ] + RE735_01825 [glnP] + RE735_01820 [glnH] (relation type not given).
* Teichoic acid is linked to the complex of tagH + RE735_03020 [tagG] (relation type not given).
* Alkanesulfonate is linked to the complex of RE735_15015 [ssuB] + RE735_15005 [ssuC] + RE735_15010 [ssuA] (relation type not given).
* L-Aspartate/L-Glutamate/L-Glutamine is linked to the complex of RE735_07570 [peb1A] + RE735_07560 [peb1B]/RE735_07565 [peb1B] + RE735_07575 [peb1C] (relation type not given).
* Sodium cation is linked to the complex of RE735_17565 [natA] + RE735_17560 [natB] (relation type not given).
* Molybdate is linked to the complex of modB + modA (relation type not given).
* L-Cystine is linked to the complex of RE735_17155 [tcyC] + RE735_17150 [tcyB]/RE735_17290 [tcyB] + tcyA/RE735_17285 [tcyA] (relation type not given).
* L-Cystine is linked to the complex of RE735_02275 [tcyN]/RE735_08035 [tcyN] + RE735_02280 [tcyM]/RE735_08020 [tcyM] + RE735_02290 [tcyL]/RE735_08025 [tcyL] + RE735_02285 [tcyK]/RE735_08030 [tcyK] (relation type not given).
* Bacitracin is linked to the complex of RE735_06415 [bceA] + RE735_06410 [bceB] (relation type not given).
* L-Arginine/L-Lysine/L-Histidine is linked to the complex of RE735_09010 [artP] + RE735_09015 [artQ] + RE735_09020 [artR] (relation type not given).
* S-Methyl-L-cysteine is linked to the complex of RE735_17100 [yxeO] + RE735_17105 [yxeN] + RE735_17110 [yxeM] (relation type not given).
* Ciprofloxacin/Norfloxacin/Moxifloxacin is linked to RE735_17185 [fluoroquinolone transport system ATP-binding protein] (relation type not given).
* Maltose/Maltodextrin is linked to ugpC (relation type not given).
* Betaine/Choline/L-Proline is linked to the complex of opuAA + opuAB + RE735_17455 [proX] (relation type not given).
* Betaine/Choline/L-Proline is linked to the complex of RE735_03820 [opuA] + RE735_03825 [opuBD]/RE735_03835 [opuBD] + RE735_03830 [opuC] (relation type not given).
* Galactose oligosaccharide/Cyclomaltodextrin/Maltodextrin is linked to the complex of ugpC + RE735_01245 [ganQ] + RE735_01250 [ganP] + RE735_01255 [cycB] (relation type not given).
* Melibiose/Raffinose/Isomaltotriose is linked to ugpC (relation type not given).
* Mannitol/D-Sorbitol is linked to ugpC (relation type not given).
* D-Methionine is linked to the complex of RE735_04280 [metN] + RE735_04285 [metI] + metQ (relation type not given).
* Sucrose/Maltose/alpha,alpha-Trehalose is linked to ugpC (relation type not given).
* Oligopeptide is linked to the complex of RE735_13875 [oppF]/RE735_15215 [oppF] + RE735_13880 [oppD] + RE735_13885 [oppC] + RE735_13890 [oppB] + RE735_13895 [oppA] (relation type not given).
* Dipeptide is linked to the complex of RE735_13410 [dppD] + RE735_13415 [dppC] + RE735_13420 [dppB1] + RE735_13405 [dppE] (relation type not given).
* Nickel(2+) is linked to the complex of RE735_03610 [nikE] + RE735_03605 [nikD] + RE735_03600 [nikC] + RE735_03595 [nikB] + nikA (relation type not given).
* Cellobiose is linked to ugpC (relation type not given).
* alpha-1,5-L-Arabinobiose/alpha-1,5-L-Arabinotriose/alpha-1,5-L-Arabinotetraose is linked to ugpC (relation type not given).
* Chitobiose is linked to ugpC (relation type not given).
* Manganese is linked to the complex of RE735_03950 [mntA] + RE735_03945 [mntB] + RE735_03940 [mntC] (relation type not given).
* D-Glucose/D-Mannose is linked to ugpC (relation type not given).
* Adenosine/Inosine/Uridine is linked to the complex of RE735_04770 [bmpA]/RE735_14085 [bmpA] + RE735_04755 [nupC] + RE735_04765 [nupA] + RE735_04760 [nupB] (relation type not given).
* Zinc cation is linked to the complex of RE735_08485 [znuC] + RE735_08490 [znuB] + RE735_05850 [znuA] (relation type not given).
* AI-2/D-Ribose/D-Xylose is linked to the complex of RE735_02850 [rbsA] + rbsC + rbsB (relation type not given).
* Biotin is linked to RE735_04570 [bioY] (relation type not given).
* Biotin is linked to the complex of RE735_00890 [ecfT]/RE735_01490 [ecfT]/RE735_18215 [ecfT] + RE735_18225 [ecfA1] + RE735_04570 [bioY] + RE735_18220 [ecfA2] (relation type not given).

## Genes
* RE735_13515: sulfate ABC transporter substrate-binding protein [K23163]
* cysT (RE735_13510): sulfate ABC transporter permease subunit CysT [K02046]
* cysW (RE735_13505): sulfate ABC transporter permease subunit CysW [K02047]
* cysA (RE735_13500): sulfate ABC transporter ATP-binding protein [K02045; EC 7.3.2.3]
* RE735_15010: aliphatic sulfonate ABC transporter substrate-binding protein [K15553]
* RE735_15005: ABC transporter permease [K15554]
* RE735_15015: ABC transporter ATP-binding protein [K15555; EC 7.6.2.14]
* modA (RE735_04010): molybdate ABC transporter substrate-binding protein [K02020]
* modB (RE735_04005): molybdate ABC transporter permease subunit [K02018]
* RE735_17455: glycine betaine ABC transporter substrate-binding protein [K02002]
* opuAB (RE735_17460): glycine/proline betaine ABC transporter permease subunit OpuAB [K02001]
* opuAA (RE735_17465): glycine/proline betaine ABC transporter ATP-binding protein OpuAA [K02000; EC 7.6.2.9]
* RE735_03830: osmoprotectant ABC transporter substrate-binding protein [K05845]
* RE735_03825: ABC transporter permease [K05846]
* RE735_03835: ABC transporter permease [K05846]
* RE735_03820: betaine/proline/choline family ABC transporter ATP-binding protein [K05847; EC 7.6.2.9]
* ugpC (RE735_14625): sn-glycerol-3-phosphate ABC transporter ATP-binding protein UgpC [K10112; EC 7.5.2.-]
* RE735_01255: extracellular solute-binding protein [K15770]
* RE735_01250: sugar ABC transporter permease [K15771]
* RE735_01245: sugar ABC transporter permease [K15772]
* RE735_04770: BMP family protein [K07335]
* RE735_14085: BMP family ABC transporter substrate-binding protein [K07335]
* RE735_04760: ABC transporter permease [K23535]
* RE735_04755: ABC transporter permease [K23536]
* RE735_04765: ABC transporter ATP-binding protein [K23537]
* rbsB (RE735_02840): ribose ABC transporter substrate-binding protein RbsB [K10439]
* rbsC (RE735_02845): ribose ABC transporter permease RbsC [K10440]
* RE735_02850: sugar ABC transporter ATP-binding protein [K10441; EC 7.5.2.7]
* rbsD (RE735_02855): D-ribose pyranase [K06726; EC 5.4.99.62]
* RE735_08555: phosphate ABC transporter substrate-binding protein [K02040]
* pstC (RE735_08560): phosphate ABC transporter permease subunit PstC [K02037]
* pstA (RE735_08565): phosphate ABC transporter permease PstA [K02038]
* pstB (RE735_08570): phosphate ABC transporter ATP-binding protein PstB [K02036; EC 7.3.2.1]
* pstB (RE735_08575): phosphate ABC transporter ATP-binding protein PstB [K02036; EC 7.3.2.1]
* RE735_01820: transporter substrate-binding domain-containing protein [K10036]
* RE735_01825: amino acid ABC transporter permease [K10037]
* RE735_01830: amino acid ABC transporter ATP-binding protein [K10038; EC 7.4.2.1]
* RE735_07570: transporter substrate-binding domain-containing protein [K10039]
* RE735_07560: amino acid ABC transporter permease [K10040]
* RE735_07565: amino acid ABC transporter permease [K10040]
* RE735_07575: amino acid ABC transporter ATP-binding protein [K10041; EC 7.4.2.1]
* tcyA (RE735_17145): cystine ABC transporter substrate-binding lipoprotein TcyA [K02424]
* RE735_17285: transporter substrate-binding domain-containing protein [K02424]
* RE735_17150: amino acid ABC transporter permease [K10009]
* RE735_17290: amino acid ABC transporter permease [K10009]
* RE735_17155: amino acid ABC transporter ATP-binding protein [K10010; EC 7.4.2.1]
* RE735_02285: transporter substrate-binding domain-containing protein [K16957]
* RE735_08030: amino acid ABC transporter substrate-binding protein [K16957]
* RE735_02290: amino acid ABC transporter permease [K16958]
* RE735_08025: amino acid ABC transporter permease [K16958]
* RE735_02280: amino acid ABC transporter permease [K16959]
* RE735_08020: amino acid ABC transporter permease [K16959]
* RE735_02275: amino acid ABC transporter ATP-binding protein [K16960; EC 7.4.2.1]
* RE735_08035: amino acid ABC transporter ATP-binding protein [K16960; EC 7.4.2.1]
* RE735_17110: amino acid ABC transporter substrate-binding protein [K16961]
* RE735_17105: amino acid ABC transporter permease [K16962]
* RE735_17100: amino acid ABC transporter ATP-binding protein [K16963]
* RE735_09010: transporter substrate-binding domain-containing protein [K23059]
* RE735_09015: amino acid ABC transporter permease [K17077]
* RE735_09020: amino acid ABC transporter ATP-binding protein [K23060; EC 7.4.2.1]
* metQ (RE735_04290): methionine ABC transporter substrate-binding lipoprotein MetQ [K02073]
* RE735_04285: methionine ABC transporter permease [K02072]
* RE735_04280: methionine ABC transporter ATP-binding protein [K02071]
* RE735_13895: peptide ABC transporter substrate-binding protein [K15580]
* RE735_13890: ABC transporter permease [K15581]
* RE735_13885: ABC transporter permease [K15582]
* RE735_13880: ABC transporter ATP-binding protein [K15583]
* RE735_13875: ATP-binding cassette domain-containing protein [K10823]
* RE735_15215: ABC transporter ATP-binding protein [K10823]
* RE735_13405: peptide ABC transporter substrate-binding protein [K16199]
* RE735_13420: ABC transporter permease [K16200]
* RE735_13415: ABC transporter permease [K16201]
* RE735_13410: ABC transporter ATP-binding protein [K16202]
* nikA (RE735_03590): nickel ABC transporter substrate-binding protein [K15584]
* RE735_03595: ABC transporter permease subunit [K15585]
* RE735_03600: ABC transporter permease subunit [K15586]
* RE735_03605: ABC transporter ATP-binding protein [K15587; EC 7.2.2.11]
* RE735_03610: dipeptide/oligopeptide/nickel ABC transporter ATP-binding protein [K10824; EC 7.2.2.11]
* RE735_03940: metal ABC transporter substrate-binding protein [K19975]
* RE735_03945: metal ABC transporter permease [K19976]
* RE735_03950: metal ABC transporter ATP-binding protein [K19973; EC 7.2.2.5]
* RE735_05850: metal ABC transporter substrate-binding protein [K09815]
* RE735_08490: metal ABC transporter permease [K09816]
* RE735_08485: ABC transporter ATP-binding protein [K09817; EC 7.2.2.20]
* RE735_04570: biotin transporter BioY [K03523]
* RE735_00890: energy-coupling factor transporter transmembrane component T [K16785]
* RE735_01490: energy-coupling factor transporter transmembrane component T [K16785]
* RE735_18215: energy-coupling factor transporter transmembrane protein EcfT [K16785]
* RE735_18225: energy-coupling factor ABC transporter ATP-binding protein [K16786; EC 7.-.-.-]
* RE735_18220: energy-coupling factor ABC transporter ATP-binding protein [K16787; EC 7.-.-.-]
* RE735_03020: ABC transporter permease [K09692]
* tagH (RE735_03025): teichoic acids export ABC transporter ATP-binding subunit TagH [K09693; EC 7.5.2.4]
* RE735_17560: ABC transporter permease [K09696]
* RE735_17565: ATP-binding cassette domain-containing protein [K09697; EC 7.2.2.4]
* RE735_06410: ABC transporter permease [K11632]
* RE735_06415: ABC transporter ATP-binding protein [K11631]
* RE735_03995: ATP-binding cassette domain-containing protein [K20490]
* RE735_16050: ABC transporter ATP-binding protein [K20490]
* RE735_17185: ABC transporter ATP-binding protein [K16907; EC 7.6.2.-]
* ftsX (RE735_03275): permease-like cell division protein FtsX [K09811]
* ftsE (RE735_03270): cell division ATP-binding protein FtsE [K09812]
* RE735_06030: ABC transporter permease [K16918]
* RE735_06020: ABC transporter ATP-binding protein [K16919]
* RE735_06015: ABC transporter ATP-binding protein [K16921]
* RE735_06025: ABC transporter ATP-binding protein [K16920]
* RE735_14645: ABC transporter transmembrane domain-containing protein [K18889]
* RE735_14640: ABC transporter ATP-binding protein [K18890]
* RE735_10595: ABC transporter ATP-binding protein [K18887]
* RE735_10590: ABC transporter ATP-binding protein [K18888]
* cydC (RE735_01705): thiol reductant ABC exporter subunit CydC [K16012]
* cydD (RE735_01700): thiol reductant ABC exporter subunit CydD [K16013]
